One subsystem of Amanita_muscaria_koide_bx008_gca_000827485.Amanita_muscaria_Koide_BX008_v1.0 (zoey-rw/soil_microbe_GEMs), a genome-scale metabolic model of Amanita muscaria Koide BX008: 55 reactions and 35 genes.
The model file names no subsystems; reactions are grouped by the subsystem or pathway that their identifiers have in BiGG, VMH, KEGG or MetaCyc, so a group may be only a fragment of its pathway.

1. 5-phosphoribosylamine:diphosphate phospho-D-ribosyltransferase (glutamate-amidating) (2.4.2.14)
   L-glutamine zwitterion + H2O + 5-O-phosphonato-alpha-D-ribofuranosyl diphosphate(5-) -> L-glutamate + diphosphate(3-) + 5-phospho-beta-D-ribosylaminium(1-)  (cytosol)
   Genes: KIL69934

2. ATP:sulfate adenylyltransferase (2.7.7.4)
   ATP(4-) + H+ + sulfate <-> 5'-adenylyl sulfate(2-) + diphosphate(3-)  (cytosol)
   Genes: KIL65969

3. ATP:adenylylsulfate 3'-phosphotransferase (2.7.1.25)
   5'-adenylyl sulfate(2-) + ATP(4-) -> ADP(3-) + H+ + 3'-phosphonato-5'-adenylyl sulfate(4-)  (cytosol)
   Genes: KIL68979

4. 2'-Deoxyadenosine 5'-diphosphate:oxidized-thioredoxin 2'-oxidoreductase (1.17.4.1)
   ADP(3-) + reduced thioredoxin -> dADP(3-) + H2O + oxidized thioredoxin  (cytosol)
   Genes: KIL59058

5. dATP:pyruvate 2-O-phosphotransferase (2.7.1.40)
   dADP(3-) + H+ + phosphonatoenolpyruvate -> dATP(4-) + pyruvate  (cytosol)
   Genes: KIL70948

6. ATP:dADP phosphotransferase (2.7.4.6)
   ATP(4-) + dADP(3-) <-> ADP(3-) + dATP(4-)  (cytosol)
   Genes: KIL69528

7. ATP:ADP phosphotransferase (2.7.4.6)
   ADP(3-) [cytosol] + ATP(4-) [mitochondrion] + H+ [mitochondrion] -> ADP(3-) [mitochondrion] + ATP(4-) [cytosol] + H+ [mitochondrion]
   Genes: KIL69528

8. ATP:AMP phosphotransferase (2.7.4.3)
   AMP(2-) + ATP(4-) -> 2 ADP(3-)  (cytosol)
   Genes: KIL68513

9. ATP:GDP phosphotransferase (2.7.4.6)
   ATP(4-) + GDP(3-) <-> ADP(3-) + GTP(4-)  (cytosol)
   Genes: KIL69528

10. ATP:dGDP phosphotransferase (2.7.4.6)
   ATP(4-) + dGDP(3-) <-> ADP(3-) + dGTP(4-)  (cytosol)
   Genes: KIL69528

11. ATP:IDP phosphotransferase (2.7.4.6)
   ATP(4-) + IDP(3-) <-> ADP(3-) + ITP(4-)  (cytosol)
   Genes: KIL69528

12. ADP phosphohydrolase (3.6.1.5)
   ADP(3-) + H2O -> AMP(2-) + H+ + phosphate  (cytosol)
   Genes: KIL61293

13. AMP aminohydrolase (3.5.4.6|3.5.4.17)
   AMP(2-) + H+ + H2O -> ammonium + IMP(2-)  (cytosol)
   Genes: KIL59086

14. IMP:NAD+ oxidoreductase (1.1.1.205)
   H2O + IMP(2-) + NAD(1-) -> H+ + NADH(2-) + 5'-xanthylate(2-)  (cytosol)
   Genes: KIL56485

15. Xanthosine-5'-phosphate:ammonia ligase (AMP-forming) (6.3.5.2)
   ATP(4-) + ammonium + 5'-xanthylate(2-) -> AMP(2-) + GMP(2-) + 2 H+ + diphosphate(3-)  (cytosol)
   Genes: KIL64048

16. N6-(1.2-dicarboxyethyl)AMP AMP-lyase (fumarate-forming) (4.3.2.2)
   N(6)-(1,2-dicarboxylatoethyl)-AMP(4-) <-> AMP(2-) + fumarate(2-)  (cytosol)
   Genes: KIL65394

17. 1-(5'-Phosphoribosyl)-5-amino-4-(N-succinocarboxamide)-imidazole AMP-lyase (4.3.2.2)
   (S)-2-[5-Amino-1-(5-phospho-D-ribosyl)imidazole-4-carboxamido]succinate <-> 5-amino-1-(5-phospho-D-ribosyl)imidazole-4-carboxamide(2-) + fumarate(2-)  (cytosol)
   Genes: KIL65394

18. 10-Formyltetrahydrofolate:5'-phosphoribosyl-5-amino-4-imidazolecarboxamide formyltransferase (2.1.2.3)
   10-formyltetrahydrofolate(2-) + 5-amino-1-(5-phospho-D-ribosyl)imidazole-4-carboxamide(2-) <-> 5-formamido-1-(5-phospho-D-ribosyl)imidazole-4-carboxamide(2-) + (6S)-5,6,7,8-tetrahydrofolate  (cytosol)
   Genes: KIL65653

19. IMP 1,2-hydrolase (decyclizing) (2.1.2.3|3.5.4.10)
   5-formamido-1-(5-phospho-D-ribosyl)imidazole-4-carboxamide(2-) <-> H2O + IMP(2-)  (cytosol)
   Genes: KIL65653

20. inosine 5'-monophosphate phosphohydrolase (3.1.3.5), EC 3.1.3.99
   H2O + IMP(2-) -> inosine + phosphate  (cytosol)
   Genes: KIL71587

21. IMP:L-aspartate ligase (GDP-forming) (6.3.4.4)
   L-aspartate + GTP(4-) + IMP(2-) -> N(6)-(1,2-dicarboxylatoethyl)-AMP(4-) + GDP(3-) + 2 H+ + phosphate  (cytosol)
   Genes: KIL66993

22. 2'-Deoxyguanosine 5'-diphosphate:oxidized-thioredoxin 2'-oxidoreductase (1.17.4.1)
   GDP(3-) + reduced thioredoxin -> dGDP(3-) + H2O + oxidized thioredoxin  (cytosol)
   Genes: KIL59058

23. dGTP:pyruvate 2-O-phosphotransferase (2.7.1.40)
   dGDP(3-) + H+ + phosphonatoenolpyruvate -> dGTP(4-) + pyruvate  (cytosol)
   Genes: KIL70948

24. GDP phosphohydrolase (3.6.1.5|3.6.1.6|3.6.1.42)
   dGDP(3-) + H2O -> dGMP(2-) + H+ + phosphate  (cytosol)
   Genes: KIL66872

25. ATP:dGMP phosphotransferase (2.7.4.8|2.7.4.12)
   ATP(4-) + dGMP(2-) -> ADP(3-) + dGDP(3-)  (cytosol)
   Genes: KIL69490

26. GTP:pyruvate 2-O-phosphotransferase (2.7.1.40)
   GDP(3-) + H+ + phosphonatoenolpyruvate -> GTP(4-) + pyruvate  (cytosol)
   Genes: KIL70948

27. ATP:GMP phosphotransferase (2.7.4.8)
   ATP(4-) + GMP(2-) -> ADP(3-) + GDP(3-)  (cytosol)
   Genes: KIL69490

28. Xanthosine-5'-phosphate:L-glutamine amido-ligase (AMP-forming) (6.3.5.2)
   ATP(4-) + L-glutamine zwitterion + H2O + 5'-xanthylate(2-) -> AMP(2-) + L-glutamate + GMP(2-) + 2 H+ + diphosphate(3-)  (cytosol)
   Genes: KIL64048

29. ITP phosphohydrolase (3.6.1.5)
   H2O + ITP(4-) -> H+ + IDP(3-) + phosphate  (cytosol)
   Genes: KIL61293

30. ATP:dAMP phosphotransferase (2.7.4.3|2.7.4.11)
   ATP(4-) + dAMP(2-) -> ADP(3-) + dADP(3-)  (cytosol)
   Genes: KIL68513

31. APS:ATP adenylyltransferase (2.7.7.53)
   5'-adenylyl sulfate(2-) + ATP(4-) -> P(1),P(4)-bis(5'-adenosyl) tetraphosphate(4-) + sulfate  (cytosol)
   Genes: KIL65913

32. ADP:ATP adenylyltransferase (2.7.7.53)
   P(1),P(4)-bis(5'-adenosyl) tetraphosphate(4-) + phosphate -> ADP(3-) + ATP(4-) + H+  (cytosol)
   Genes: KIL65913

33. 1-(5-phospho-D-ribosyl)-5-amino-4-imidazolecarboxylate carboxy-lyase (4.1.1.21)
   5-amino-1-(5-phosphonato-D-ribosyl)imidazol-3-ium + ATP(4-) + CO2 + H2O -> 5-amino-1-(5-phosphonato-D-ribosyl)imidazolium-4-carboxylate(2-) + ADP(3-) + 2 H+ + phosphate  (cytosol)
   Genes: KIL60787

34. phosphoribosylaminoimidazole carboxylase (4.1.1.21)
   5-amino-1-(5-phosphonato-D-ribosyl)imidazol-3-ium + CO2 <-> 5-amino-1-(5-phosphonato-D-ribosyl)imidazolium-4-carboxylate(2-) + H+  (cytosol)
   Genes: KIL60787

35. 1-(5-Phosphoribosyl)-5-amino-4-carboxyimidazole:L-aspartate ligase (ADP-forming) (6.3.2.6)
   5-amino-1-(5-phosphonato-D-ribosyl)imidazolium-4-carboxylate(2-) + L-aspartate + ATP(4-) -> (S)-2-[5-Amino-1-(5-phospho-D-ribosyl)imidazole-4-carboxamido]succinate + ADP(3-) + 2 H+ + phosphate  (cytosol)
   Genes: KIL62348

36. ATP diphosphate-lyase (cyclizing; 3'.5'-cyclic-AMP-forming) (4.6.1.1)
   ATP(4-) -> 3',5'-cyclic AMP(1-) + diphosphate(3-)  (cytosol)
   Genes: KIL66471

37. adenosine 3'.5'-phosphate 5'-nucleotidohydrolase (3.1.4.17|3.1.4.53)
   3',5'-cyclic AMP(1-) + H2O -> AMP(2-) + H+  (cytosol)
   Genes: KIL62699

38. phosphoribosylformylglycinamidine cyclo-ligase (6.3.3.1)
   ATP(4-) + 2-formamido-N(1)-(5-phospho-D-ribosyl)acetamidine -> ADP(3-) + 5-amino-1-(5-phosphonato-D-ribosyl)imidazol-3-ium + 2 H+ + phosphate  (cytosol)
   Genes: KIL71735 or KIL62995

39. 5-Phospho-D-ribosylamine:glycine ligase (ADP-forming) (6.3.4.13)
   ATP(4-) + glycine zwitterion + 5-phospho-beta-D-ribosylaminium(1-) -> ADP(3-) + N(1)-(5-phospho-D-ribosyl)glycinamide(1-) + H+ + phosphate  (cytosol)
   Genes: KIL71735 or KIL62995

40. 10-formyltetrahydrofolate:5'-phosphoribosylglycinamide formyltransferase (2.1.2.2)
   10-formyltetrahydrofolate(2-) + N(1)-(5-phospho-D-ribosyl)glycinamide(1-) -> N(2)-formyl-N(1)-(5-phospho-D-ribosyl)glycinamide(2-) + H+ + (6S)-5,6,7,8-tetrahydrofolate  (cytosol)
   Genes: KIL62190

41. 5'-Phosphoribosylformylglycinamide:L-glutamine amido-ligase (ADP-forming) (6.3.5.3)
   ATP(4-) + N(2)-formyl-N(1)-(5-phospho-D-ribosyl)glycinamide(2-) + L-glutamine zwitterion + H2O -> ADP(3-) + 2-formamido-N(1)-(5-phospho-D-ribosyl)acetamidine + L-glutamate + phosphate  (cytosol)
   Genes: KIL66467

42. P1.P4-bis(5'-adenosyl)-tetraphosphate nucleotidebisphosphohydrolase (3.6.1.41), EC 3.6.1.29
   P(1),P(4)-bis(5'-adenosyl) tetraphosphate(4-) + H2O -> 2 ADP(3-) + 2 H+  (cytosol)
   Genes: KIL67643

43. Adenosine aminohydrolase (3.5.4.4)
   adenosine + H2O + H+ -> inosine + ammonium  (cytosol)
   Genes: KIL67962

44. Deoxyadenosine:orthophosphate ribosyltransferase (2.4.2.1)
   2'-deoxyadenosine + phosphate -> 2-deoxy-alpha-D-ribose 1-phosphate(2-) + adenine  (cytosol)
   Genes: KIL66149

45. AMP:diphosphate phospho-D-ribosyltransferase (2.4.2.7|2.4.2.8)
   adenine + 5-O-phosphonato-alpha-D-ribofuranosyl diphosphate(5-) -> AMP(2-) + diphosphate(3-)  (cytosol)
   Genes: KIL70133

46. guanosine:phosphate D-ribosyltransferase (2.4.2.1|2.4.2.15)
   guanosine + phosphate -> guanine + alpha-D-ribose 1-phosphate(2-)  (cytosol)
   Genes: KIL66149

47. GMP:diphosphate 5-phospho-D-ribosyltransferase (2.4.2.7|2.4.2.8|2.4.2.22)
   guanine + 5-O-phosphonato-alpha-D-ribofuranosyl diphosphate(5-) -> GMP(2-) + diphosphate(3-)  (cytosol)
   Genes: KIL70133

48. Guanine aminohydrolase (3.5.4.3)
   guanine + H2O + H+ -> 9H-xanthine + ammonium  (cytosol)
   Genes: KIL70006 or KIL61377

49. Deoxyguanosine:orthophosphate ribosyltransferase (2.4.2.1|2.4.2.4)
   2'-deoxyguanosine + phosphate -> 2-deoxy-alpha-D-ribose 1-phosphate(2-) + guanine  (cytosol)
   Genes: KIL66149

50. (S)-allantoin amidohydrolase (3.5.2.5)
   allantoin + H2O -> allantoate + H+  (cytosol)
   Genes: KIL66216

51. Allantoate amidinohydrolase (3.5.3.4)
   allantoate + H2O -> (-)-ureidoglycolate + Urea  (cytosol)
   Genes: KIL65949

52. (S)-ureidoglycolate urea-lyase (glyoxylate-forming) (4.3.2.3)
   (-)-ureidoglycolate -> glyoxylate + Urea  (cytosol)
   Genes: KIL65949

53. Urea amidohydrolase (3.5.1.5)
   H2O + 2 H+ + Urea -> CO2 + 2 ammonium  (cytosol)
   Genes: KIL59889

54. Deoxyadenosine aminohydrolase (3.5.4.4)
   2'-deoxyadenosine + H2O + H+ -> 2'-deoxyinosine + ammonium  (cytosol)
   Genes: KIL67962

55. Deoxyinosine:orthophosphate ribosyltransferase (2.4.2.1|2.4.2.4)
   2'-deoxyinosine + phosphate -> hypoxanthine + 2-deoxy-alpha-D-ribose 1-phosphate(2-)  (cytosol)
   Genes: KIL66149

Subsystem: Purine metabolism